Organism: Rhodococcoides kyotonense. Proteins placed by automatic annotation (unreviewed entries).

Sub-pathway: (S)-allantoin from urate
Step 1 of 3: factor independent urate hydroxylase (EC 1.7.3.3). Genes: A3K89_13635 (A0A177Y6U7), SAMN05421642_12210 (A0A239MV20)
  urate + O2 + H2O = 5-hydroxyisourate + H2O2 [RHEA:21368]

Not placed at a step:
Other members. Genes: A3K89_13620 (A0A177Y6Y4)

Pathway: urate degradation (purine metabolism) in Rhodococcoides kyotonense.
